Gut microbiome atlas model msp_1557, a genome-scale metabolic model of unclassified Eggerthellaceae (metagenomic species pangenome msp_1557): subsystems with one or two reactions
The model file names no subsystems; reactions are grouped by the subsystem or pathway that their identifiers have in BiGG, VMH, KEGG or MetaCyc, so a group may be only a fragment of its pathway.

- H2O + PPi => 2 Phosphate + 2 H+ in the cytosol. Pyrophosphate phosphohydrolase (EC 3.6.1.1), no gene assigned.
Subsystem: (aminomethyl)phosphonate degradation

- NADP + Formate => NADPH + CO2 in the cytosol. Formate:NADP+ oxidoreductase (EC 1.2.1.43), no gene assigned.
- H2O + D-fructose-1,6-bisphosphate => Phosphate + H+ + D-fructose-6-phosphate in the cytosol. D-Fructose-1,6-bisphosphate 1-phosphohydrolase (EC 3.1.3.11), no gene assigned.
Subsystem: Methane metabolism

- ATP + Riboflavin => ADP + FMN in the cytosol. ATP:riboflavin 5'-phosphotransferase (EC 2.7.1.26), no gene assigned.
- AMP + FMN => H2O + FAD in the cytosol. FAD nucleotidohydrolase (EC 3.6.1.9, 3.6.1.18), no gene assigned.
Subsystem: Riboflavin metabolism

- 2 O2- => O2 + H2O2 in the cytosol. Superoxide:superoxide oxidoreductase (EC 1.15.1.1), no gene assigned.
Subsystem: superoxide radicals degradation

- UDP-glucose <=> UDP-galactose in the cytosol. UDPglucose 4-epimerase (EC 5.1.3.2), no gene assigned.
- UDP-galactose <=> UDP-D-galacto-1,4-furanose in the cytosol. UDP-D-galactopyranose furanomutase (EC 5.4.99.9), no gene assigned.
Subsystem: Galactose metabolism

- L-Alanine <=> D-Alanine in the cytosol. L-Alanine racemase (EC 5.1.1.1), no gene assigned.
- ATP + 2 D-Alanine => ADP + Phosphate + H+ + Ala-Ala in the cytosol. D-AlanineD-Alanine ligase (ADP-forming) (EC 6.3.2.4), no gene assigned.
Subsystem: D-Alanine metabolism

- NADH + H+ + Fumarate => NAD + Succinate in the cytosol. succinate:NAD+ oxidoreductase (EC 1.3.1.6), no gene assigned.
Subsystem: Carbon fixation pathways in prokaryotes

- HMG-CoA <=> Acetyl-CoA + Acetoacetate in the cytosol. (S)-3-Hydroxy-3-methylglutaryl-CoA acetoacetate-lyase (EC 4.1.3.4), no gene assigned.
- Succinyl-CoA + Acetoacetate <=> Succinate + Acetoacetyl-CoA in the cytosol. Succinyl-CoA:3-oxo-acid CoA-transferase (EC 2.8.3.5), no gene assigned.
Subsystem: Synthesis and degradation of ketone bodies

- H2O + GTP => Formate + H+ + 7,8-Dihydroneopterin 3'-triphosphate in the cytosol. GTP 7,8-8,9-dihydrolase (EC 3.5.4.16), no gene assigned.
Subsystem: superpathway of chorismate metabolism

- L-Aspartate + H+ => CO2 + beta-Alanine in the cytosol. L-Aspartate 1-carboxy-lyase (EC 4.1.1.11, 4.1.1.15), no gene assigned.
Subsystem: beta-Alanine metabolism

- H2O + O2 + Sulfite => H2O2 + Sulfate + H+ in the cytosol. Sulfite:oxygen oxidoreductase (EC 1.8.3.1), no gene assigned.
Subsystem: Sulfur metabolism

- D-mannose-6-phosphate <=> D-Mannose1-phosphate in the cytosol. D-Mannose 6-phosphate 1,6-phosphomutase (EC 5.4.2.8), no gene assigned.
- GTP + D-Mannose1-phosphate <=> PPi + GDP-mannose in the cytosol. GTP:alpha-D-mannose-1-phosphate guanylyltransferase (EC 2.7.7.13), no gene assigned.
Subsystem: Fructose and mannose metabolism

- ATP + CoA + H+ + Propionate => PPi + AMP + Propionyl-CoA in the cytosol. Propanoate:CoA ligase (AMP-forming) (EC 6.2.1.17, 6.2.1.1), no gene assigned.
Subsystem: beta-alanine biosynthesis II

- ATP + Glucose-1-phosphate <=> PPi + ADPglucose in the cytosol. ATP:alpha-D-glucose-1-phosphate adenyltransferase (EC 2.7.7.27), no gene assigned.
Subsystem: Starch and sucrose metabolism

- D-fructose-6-phosphate + Glyceraldehyde3-phosphate <=> D-Xylulose5-phosphate + D-Erythrose4-phosphate in the cytosol. D-Fructose 6-phosphate:D-glyceraldehyde-3-phosphate glycolaldehyde (EC 2.2.1.1), no gene assigned.
Subsystem: Carbon fixation in photosynthetic organisms

- PPi + Biotinyl-5-AMP => ATP + H+ + BIOT in the cytosol. Biotin:CoA ligase (AMP-forming) (EC 6.2.1.11, 6.3.4.9, 6.3.4.10, 6.3.4.11, 6.3.4.15), no gene assigned.
- Biotinyl-5-AMP + Apo-[carboxylase] => AMP + Holo-[carboxylase] in the cytosol. Biotinyl-5'-AMP:apo-[carboxylase] ligase (AMP-forming) (EC 6.3.4.9, 6.3.4.10, 6.3.4.11, 6.3.4.15), no gene assigned.
Subsystem: Biotin metabolism

- UDP-galactose + Undecaprenylphosphate <=> UMP + alpha-D-Galactosyl-diphosphoundecaprenol in the cytosol. UDP galactose:undecaprenyl-phosphate galactose phosphotransferase (EC 2.7.8.6), no gene assigned.
Subsystem: succinoglycan biosynthesis

- Pyruvate + L-Aspartate4-semialdehyde => 2 H2O + H+ + Dihydrodipicolinate in the cytosol. L-Aspartate-4-semialdehyde hydro-lyase (adding pyruvate and (EC 4.2.1.52), no gene assigned.
Subsystem: L-lysine biosynthesis I

- Glucose-1-phosphate + TTP <=> PPi + dTDPglucose in the cytosol. dTTP:alpha-D-glucose-1-phosphate thymidylyltransferase (EC 2.7.7.24, 2.7.7.33), no gene assigned.
Subsystem: Streptomycin biosynthesis

- ATP + CoA + H+ + 4-Hydroxyphenylacetate => PPi + AMP + 4-Hydroxyphenylacetyl-CoA in the cytosol. 4-Hydroxyphenylacetate:CoA ligase (AMP-forming) (EC 6.2.1.30, 6.2.1.-), no gene assigned.
Subsystem: Tyrosine metabolism

- 2 H2O + 3-Indoleacetonitrile <=> NH3 + Indoleacetate in the cytosol. 3-Indoleacetonitrile aminohydrolase (EC 3.5.5.1), no gene assigned.
Subsystem: Tryptophan metabolism

- Glycine + 4-Trimethylammoniobutanal <=> 3-Hydroxy-N6,N6,N6-trimethyl-L-lysine in the cytosol. 5,10-Methylenetetrahydrofolate:glycine hydroxymethyltransferase (EC 2.1.2.1, 4.1.2.-), no gene assigned.
Subsystem: Lysine degradation

- L-Glutamine + phosphoribulosylformimino-AICAR-phosphate => L-Glutamate + H+ + D-erythro-imidazol-glycerol-phosphate + AICAR in the cytosol. Imidazole-glycerol-3-phosphate synthase (EC 2.4.2.-, 4.1.3.-, 4.3.2.10), no gene assigned.
- D-erythro-imidazol-glycerol-phosphate => H2O + imidazole acetol-phosphate in the cytosol. D-erythro-1-(Imidazol-4-yl)glycerol 3-phosphate hydro-lyase (EC 4.2.1.19), no gene assigned.
Subsystem: Histidine metabolism

- O-Acetyl-L-serine + Selenide <=> Acetate + H+ + Selenocysteine in the cytosol. O3-Acetyl-L-serine acetate-lyase (adding hydrogen sulfide) (EC 2.5.1.47), no gene assigned.
Subsystem: superpathway of seleno-compound metabolism

- Pyruvate + Ciliatine <=> L-Alanine + Phosphonoacetaldehyde in the cytosol. (2-Aminoethyl)phosphonate:pyruvate aminotransferase (EC 2.6.1.37), no gene assigned.
Subsystem: Phosphonate and phosphinate metabolism

- 2 H2O + Cyanobenzene <=> NH3 + Benzoate in the cytosol. Nitrile aminohydrolase (EC 3.5.5.1), no gene assigned.
Subsystem: Aminobenzoate degradation

- H2O + D-Glycero-D-manno-heptose1-7-bisphosphate => Phosphate + H+ + D-Glycero-D-manno-heptose1-phosphate in the cytosol. D-glycero-D-manno-heptose 1,7-bisphosphate phosphatase (EC 3.1.-.-), no gene assigned.
Subsystem: Lipopolysaccharide biosynthesis

- NADH + FMN + H+ => NAD + FMNH2 in the cytosol. FMNH2:NAD+ oxidoreductase (EC 1.5.1.29), no gene assigned.
- NADPH + FMN + H+ => NADP + FMNH2 in the cytosol. FMNH2:NADP+ oxidoreductase (EC 1.5.1.29), no gene assigned.
Subsystem: Butirosin and neomycin biosynthesis

- ribose-5-phosphate + Aminofructose 6-phosphate => Sedoheptulose7-phosphate + Iminoerythrose 4-phosphate in the cytosol. sedoheptulose-7-phosphate:D-glyceraldehyde-3-phosphate (EC 2.2.1.1), no gene assigned.
Subsystem: Biosynthesis of ansamycins

- S-Adenosyl-homocysteine + H+ + Precorrin 2 => S-Adenosyl-L-methionine + Precorrin 1 in the cytosol. S-adenosyl-L-methionine:precorrin-1 C-methyltransferase (EC 2.1.1.107), no gene assigned.
- S-Adenosyl-homocysteine + H+ + Precorrin 1 => S-Adenosyl-L-methionine + UroporphyrinogenIII in the cytosol. S-adenosyl-L-methionine:uroporphyrinogen-III C-methyltransferase (EC 2.1.1.107), no gene assigned.
Subsystem: adenosylcobalamin biosynthesis II (aerobic)

- ATP + CoA + H+ + Myristic acid => PPi + AMP + Myristoyl-CoA in the cytosol. fatty-acid--CoA ligase (tetradecanoate) (EC 6.2.1.3), no gene assigned.
Subsystem: long-chain fatty acid activation

- GDP-mannose + Dolichyl phosphate <=> GDP + Dolichyl phosphate D-mannose in the cytosol. GDPmannose:dolichyl-phosphate O-beta-D-mannosyltransferase (EC 2.4.1.83), no gene assigned.
Subsystem: N-Glycan biosynthesis

- NAD + Reduced rubredoxin <=> NADH + H+ + Oxidized rubredoxin in the cytosol. Rubredoxin:NAD+ oxidoreductase (EC 1.18.1.1, 1.18.1.4), no gene assigned.
Subsystem: Fatty Acid Degradation

- Acyl-CoA + 1-Alkyl-sn-glycero-3-phosphate => CoA + 2-Acyl-1-alkyl-sn-glycero-3-phosphate in the cytosol. Acetyl-CoA:1-alkyl-sn-glycero-3-phosphate 2-O-acetyltransferase (EC 2.3.1.51), no gene assigned.
Subsystem: Ether lipid metabolism

- H2O + Penam => H+ + Penicilloic acid in the cytosol. Penicillin hydrolase (EC 3.5.2.6), no gene assigned.
Subsystem: Penicillin and cephalosporin biosynthesis

- 2 ATP + NH3 + H2CO3 => 2 ADP + Phosphate + H+ + Carbamoylphosphate in the cytosol. rxn07456 (EC 6.3.5.5), no gene assigned.
Subsystem: UREA CYCLE

- NADPH + H+ + 3-Oxostearoyl-CoA => NADP + 3-Hydroxystearoyl-CoA in the cytosol. rxn07573 (EC 1.1.1.-), no gene assigned.
Subsystem: Biosynthesis of unsaturated fatty acids

- NH3 + PACT => 2 H2O + H+ + Benzyl cyanide in the cytosol. phenylacetonitrile aminohydrolase (EC 3.5.5.1), no gene assigned.
Subsystem: Styrene degradation

- NADH + H+ + (2E)-Hexadecenoyl-[acp] => NAD + Palmitoyl-ACP in the cytosol. enoyl-[acyl-carrier-protein] reductase (NADH) (n-C16:0) (EC 1.3.1.9), no gene assigned.
- H2O + Palmitoyl-ACP => H+ + Palmitate + ACP in the cytosol. fatty-acyl-ACP hydrolase (EC 3.1.2.14), no gene assigned.
Subsystem: superpathway of fatty acid biosynthesis II (plant)

- Glycerol-3-phosphate + strcoa => CoA + 1-octadecanoyl-sn-glycerol 3-phosphate in the cytosol. stearoyl-glycerol-3-phosphate O-acyltransferase (EC 2.3.1.15), no gene assigned.
Subsystem: superpathway of phospholipid biosynthesis I (bacteria)

- 3 NADPH + 3 H+ + Selenite => 3 H2O + 3 NADP + Selenide in the cytosol. Hydrogen selenide:NADP+ oxidoreductase (EC 1.8.1.-), no gene assigned.
Subsystem: Selenocompound metabolism

- ADP [cytosol] + Phosphate [cytosol] + 4 H+ [extracellularC] => H2O [cytosol] + ATP [cytosol] + 3 H+ [cytosol]. ATP synthase (four protons for one ATP) (periplasm) (EC 3.6.3.14, 7.1.2.2), no gene assigned.
Subsystem: ATP biosynthesis

- ADP + Phosphate + Isovaleryl-CoA => ATP + CoA + Isovaleric acid in the cytosol. 4-Methyl-2-oxopentanoate:NAD+ oxidoreductase (EC 1.2.1.25), no gene assigned.
Subsystem: L-leucine degradation I